Tetrahydrofolate interconversion in Phyllobacterium pellucidum

Class: One-carbon metabolism. Proteins placed by automatic annotation (unreviewed entries).

Member: glycine hydroxymethyltransferase (EC 2.1.2.1); D-alanine 2-hydroxymethyltransferase (EC 2.1.2.7). Genes: glyA (HQ945_01625, A0A849VJJ2)
  (6R)-5,10-methylene-5,6,7,8-tetrahydrofolate + glycine + H2O = (6S)-5,6,7,8-tetrahydrofolate + L-serine [RHEA:15481]
  (6R)-5,10-methylene-5,6,7,8-tetrahydrofolate + D-alanine + H2O = 2-methylserine + (6S)-5,6,7,8-tetrahydrofolate [RHEA:10064]
Member: methylenetetrahydrofolate reductase (NADH) (EC 1.5.1.54); methylenetetrahydrofolate reductase [NAD(P)H] (EC 1.5.1.20). Genes: metF (HQ945_11100, A0A849VPM3), HQ945_10425 (A0A849VSM8)
  (6S)-5-methyl-5,6,7,8-tetrahydrofolate + NAD(+) = (6R)-5,10-methylene-5,6,7,8-tetrahydrofolate + NADH + H(+) [RHEA:19821]
Member: formate--tetrahydrofolate ligase (EC 6.3.4.3). Genes: fhs (HQ945_12230, A0A849VSV2)
  (6S)-5,6,7,8-tetrahydrofolate + formate + ATP = (6R)-10-formyltetrahydrofolate + ADP + phosphate [RHEA:20221]
Member: methylenetetrahydrofolate dehydrogenase (NADP(+)) (EC 1.5.1.5); methenyltetrahydrofolate cyclohydrolase (EC 3.5.4.9). Genes: folD (HQ945_04670, A0A849VR18)
  (6R)-5,10-methylene-5,6,7,8-tetrahydrofolate + NADP(+) = (6R)-5,10-methenyltetrahydrofolate + NADPH [RHEA:22812]
  (6R)-5,10-methenyltetrahydrofolate + H2O = (6R)-10-formyltetrahydrofolate + H(+) [RHEA:23700]
